UDP-alpha-D-glucuronate biosynthesis in Phreatobacter oligotrophus

Class: Nucleotide-sugar biosynthesis. Proteins placed by automatic annotation (unreviewed entries).

Sub-pathway: UDP-alpha-D-glucuronate from UDP-alpha-D-glucose
Step 1 of 1: UDP-glucose 6-dehydrogenase (EC 1.1.1.22). Genes: C8P69_10814 (A0A2T4YZ40)
  UDP-alpha-D-glucose + 2 NAD(+) + H2O = UDP-alpha-D-glucuronate + 2 NADH + 3 H(+) [RHEA:23596]
